A KEGG organism pathway
Organism: Candidatus Cloacimonas acidaminovorans (Prokaryotes > Bacteria > Cloacimonadota > Cloacimonas)
The steps and any description are KEGG's general ones. This genome's genes are matched to them by orthology.

Reaction sequence 1
1) Acetyl-CoA <=> Acetyl phosphate. Acetyl-CoA + Orthophosphate <=> CoA + Acetyl phosphate (R00230, EC 2.3.1.8). Catalysed by phosphate acetyltransferase: pta (CLOAM0615).
2) Acetyl phosphate <=> Acetate. ATP + Acetate <=> ADP + Acetyl phosphate (R00315, EC 2.7.2.1). Catalysed by acetate kinase: ackA (CLOAM0181).

Name of this pathway: Taurine and hypotaurine metabolism - Candidatus Cloacimonas acidaminovorans
KEGG pathway caci00430
Class: Metabolism > Metabolism of other amino acids

Modules complete in this genome
Phosphate acetyltransferase-acetate kinase pathway, acetyl-CoA => acetate (M00579)
